# Apoptosis - multiple species - Choristoneura fumiferana (eastern spruce budworm)
KEGG pathway cfum04215
Organism: Choristoneura fumiferana (eastern spruce budworm) (Eukaryotes > Animals > Insects > Lepidoptera)
Projected from a reference pathway through KEGG orthologs, so not all of it need apply to this organism.
Only part of this genome's gene assignments is listed here.
Class: Cellular Processes > Cell growth and death

Interactions and regulation (reference wiring, genes placed by orthology):
Key: -> activation, -| inhibition, => induced expression, =| repressed expression, --- binding, -+- dissociation, ..> indirect effect, -/- lost interaction, ... state change.
Fadd -> Dredd
Dredd -> Caspase1
HtrA2 -| Diap2
Diap2 -| Caspase1
Septin4 -| Diap2
141440858 [CYC] -> Apaf-1
wgn -> bsk (indirect effect)
bsk -> Apaf-1 (indirect effect)
Apaf-1 -> Dronc
Dronc -> Caspase1

Genes:
Apaf-1 (141436646): apoptotic protease-activating factor [K02084]
Fadd (141433365): FAS-associated death domain protein [K02373]
Caspase1 (141428238): caspase-1-like [K04397; EC 3.4.22.60]
Dredd (141427776): caspase 8 [K04398; EC 3.4.22.61]
bsk (141441275): mitogen-activated protein kinase 8/9/10 (c-Jun N-terminal kinase) [K04440; EC 2.7.11.24]
Atg6 (141444390): beclin [K08334]
HtrA2 (141442276): HtrA serine peptidase 2 [K08669; EC 3.4.21.108]
141440858: cytochrome c [K08738]
Bruce (141432842): baculoviral IAP repeat-containing protein 6 (apollon) [K10586; EC 2.3.2.23]
Diap2 (141436172): baculoviral IAP repeat-containing protein 2/3 [K16060]
wgn (141444739): wengen [K16679]
Septin4 (141437348): septin 4 [K16943]
Dronc (141428433): caspase Dronc [K20009; EC 3.4.22.-]
